Arginine and proline metabolism - Asaia platycodi JCM 25414
KEGG pathway aply00330
Organism: Asaia platycodi JCM 25414
The steps and any description are KEGG's general ones. This genome's genes are matched to them by orthology.
Only part of this genome's gene assignments is listed here.
Class: Metabolism > Amino acid metabolism

Proline degradation, proline => glutamate (module M00970, complete in this genome):
1. L-Proline => (S)-1-Pyrroline-5-carboxylate. L-Proline + Quinone <=> (S)-1-Pyrroline-5-carboxylate + Hydroquinone (R01253, EC 1.5.5.2). Catalysed by RHH-type transcriptional regulator, proline utilization regulon repressor / proline dehydrogenase / delta 1-pyrroline-5-carboxylate dehydrogenase: putA_1 (JCM25414A_06070).
2. (S)-1-Pyrroline-5-carboxylate <=> L-Glutamate 5-semialdehyde. L-Glutamate 5-semialdehyde <=> (S)-1-Pyrroline-5-carboxylate + H2O (R03314). Non-enzymatic.
3. L-Glutamate 5-semialdehyde => L-Glutamate. L-Glutamate 5-semialdehyde + NADP+ + H2O <=> L-Glutamate + NADPH + H+ (R13148, EC 1.2.1.88). Catalysed by RHH-type transcriptional regulator, proline utilization regulon repressor / proline dehydrogenase / delta 1-pyrroline-5-carboxylate dehydrogenase: putA_1.

Further reactions:
- L-Glutamate 5-semialdehyde => L-Glutamate. L-Glutamate 5-semialdehyde + NAD+ + H2O <=> L-Glutamate + NADH + H+ (R00245, EC 1.2.1.88). Catalysed by RHH-type transcriptional regulator, proline utilization regulon repressor / proline dehydrogenase / delta 1-pyrroline-5-carboxylate dehydrogenase: putA_1.
- (S)-1-Pyrroline-5-carboxylate => L-Glutamate. (S)-1-Pyrroline-5-carboxylate + NAD+ + 2 H2O <=> L-Glutamate + NADH + H+ (R00707, EC 1.2.1.88). Catalysed by RHH-type transcriptional regulator, proline utilization regulon repressor / proline dehydrogenase / delta 1-pyrroline-5-carboxylate dehydrogenase: putA_1.
- L-4-Hydroxyglutamate semialdehyde => L-erythro-4-Hydroxyglutamate. L-erythro-4-Hydroxyglutamate + NADH + H+ <=> L-4-Hydroxyglutamate semialdehyde + NAD+ + H2O (R05051, EC 1.2.1.88). Catalysed by RHH-type transcriptional regulator, proline utilization regulon repressor / proline dehydrogenase / delta 1-pyrroline-5-carboxylate dehydrogenase: putA_1.
- L-1-Pyrroline-3-hydroxy-5-carboxylate => L-erythro-4-Hydroxyglutamate. L-1-Pyrroline-3-hydroxy-5-carboxylate + NAD+ + 2 H2O <=> L-erythro-4-Hydroxyglutamate + NADH + H+ (R04444, EC 1.2.1.88). Catalysed by RHH-type transcriptional regulator, proline utilization regulon repressor / proline dehydrogenase / delta 1-pyrroline-5-carboxylate dehydrogenase: putA_1.
- L-1-Pyrroline-3-hydroxy-5-carboxylate => L-erythro-4-Hydroxyglutamate. L-1-Pyrroline-3-hydroxy-5-carboxylate + NADP+ + 2 H2O <=> L-erythro-4-Hydroxyglutamate + NADPH + H+ (R04445, EC 1.2.1.88). Catalysed by RHH-type transcriptional regulator, proline utilization regulon repressor / proline dehydrogenase / delta 1-pyrroline-5-carboxylate dehydrogenase: putA_1.

Modules complete in this genome:
- Proline degradation, proline => glutamate (M00970)
